L-proline biosynthesis in Leptospirillum ferriphilum YSK

Class: Amino-acid biosynthesis. Proteins placed by automatic annotation (unreviewed entries).

Sub-pathway: L-glutamate 5-semialdehyde from L-glutamate
Step 1 of 2: glutamate 5-kinase (EC 2.7.2.11). Genes: proB (Y981_00725, A0A059XMX7)
  L-glutamate + ATP = L-glutamyl 5-phosphate + ADP [RHEA:14877]
Step 2 of 2: glutamate-5-semialdehyde dehydrogenase (EC 1.2.1.41). Genes: proA (Y981_00730, A0A059XS68)
  L-glutamate 5-semialdehyde + phosphate + NADP(+) = L-glutamyl 5-phosphate + NADPH + H(+) [RHEA:19541]

Sub-pathway: L-proline from L-glutamate 5-semialdehyde
Step 1 of 1: pyrroline-5-carboxylate reductase (EC 1.5.1.2). Genes: proC (Y981_03730, A0A059XXC7)
  L-proline + NAD(+) = (S)-1-pyrroline-5-carboxylate + NADH + 2 H(+) [RHEA:14105]
  L-proline + NADP(+) = (S)-1-pyrroline-5-carboxylate + NADPH + 2 H(+) [RHEA:14109]
